Carbohydrate-active enzymes of one genome, by CAZy family (JGI protein ids).
Glycoside Hydrolases (GH) in 198 proteins; GlycosylTransferases (GT) in 98 proteins; Polysaccharide Lyases (PL) in 5 proteins; Carbohydrate Esterases (CE) in 23 proteins; Auxiliary Activitys (AA) in 51 proteins; Carbohydrate-Binding Modules (CBM) in 55 proteins

GH1 (2): 4420; 4421
GH2 (6): 1897; 1811; 1697; 9733; 9732; 9390
GH3 (11): 6598; 2009; 121; 8692; 5165; 5412; 7211; 23; 7975; 8942; 7210
GH5 (5): 10764; 1312; 3638; 9132; 10489
GH6 (2): 9211; 8490
GH7 (4): 9241; 9548; 9502; 5300
GH7+CBM1 (1): 6339
GH10 (3): 8563; 4975; 9426
GH10+CBM1 (1): 9615
GH11 (1): 2438
GH11+CBM1 (1): 8457
GH12 (2): 5008; 5007
GH13 (5): 10544; 3759; 3989; 10754; 5536
GH13+CBM20 (1): 1026
GH13+GH133 (1): 1971
GH13+GT5 (2): 10545; 641
GH15 (1): 1134
GH15+CBM20 (1): 3470
GH16 (13): 9367; 4536; 41; 6080; 5; 1417; 7784; 4133; 8160; 7017; 5416; 10658; 4338
GH16+CBM1 (1): 8558
GH17 (6): 1056; 3834; 5869; 1665; 9771; 1666
GH18 (10): 2273; 234; 5330; 9923; 1263; 10212; 235; 6528; 10018; 7827
GH18+CBM1 (1): 6002
GH20 (2): 1413; 1412
GH25 (1): 2015
GH26 (1): 56
GH28 (2): 10321; 6447
GH30 (2): 10005; 6123
GH31 (6): 764; 8198; 9656; 765; 7026; 5332
GH32 (1): 10752
GH35 (2): 7083; 2085
GH36 (1): 726
GH37 (2): 8212; 1748
GH38 (1): 1606
GH43 (6): 9381; 9760; 6354; 550; 1855; 3829
GH43+CBM91 (1): 5196
GH45+CBM1 (1): 9486
GH47 (9): 7479; 2513; 1177; 10485; 343; 8632; 10486; 9718; 10714
GH51 (1): 10357
GH53 (1): 1713
GH54 (1): 3704
GH55 (6): 8847; 69; 4959; 5406; 9501; 8831
GH63 (2): 7226; 7227
GH64 (2): 7502; 4134
GH67 (1): 1661
GH71 (2): 1656; 8915
GH71+CBM24 (3): 9325; 8658; 9324
GH71+CBM24+CBM24+CBM24 (2): 3553; 3792
GH72 (4): 3108; 7579; 6440; 3050
GH72+CBM43 (1): 6957
GH74+CBM1 (1): 9391
GH75 (1): 2390
GH76 (9): 10506; 5939; 4365; 8252; 407; 10541; 6497; 6590; 7340
GH78 (2): 2635; 2636
GH79 (2): 10597; 1757
GH81 (1): 8622
GH92 (2): 6421; 8778
GH93 (2): 9741; 6597
GH94 (1): 9929
GH105 (2): 844; 9542
GH114 (1): 9468
GH115 (1): 10076
GH125 (3): 5667; 10693; 1479
GH128 (4): 6758; 6757; 3299; 5189
GH131 (1): 4779
GH131+CBM1 (1): 3715
GH132 (2): 5671; 859
GH142+CBMnc (1): 8654
GH152 (1): 2161
GH154 (1): 8075
GHnc (5): 8347; 1269; 8346; 682; 3253
GT1 (11): 2607; 4589; 621; 2914; 9628; 135; 9139; 2041; 9140; 9629; 9630
GT2 (13): 5006; 1684; 1058; 1792; 5862; 1059; 6174; 6176; 5443; 7181; 6661; 8241; 6692
GT3 (4): 7922; 7924; 7923; 7925
GT4 (6): 3726; 3110; 9243; 2755; 9472; 9911
GT8 (4): 4549; 4550; 7936; 7937
GT15 (5): 9251; 5560; 3883; 7821; 10051
GT20 (3): 9991; 9564; 1917
GT21 (1): 7538
GT22 (4): 4487; 4860; 6057; 136
GT24 (1): 10351
GT31 (2): 10509; 10761
GT32 (4): 2119; 5013; 6341; 6896
GT33 (1): 6429
GT34 (2): 1082; 3127
GT35 (1): 6520
GT39 (4): 537; 1049; 3358; 538
GT41 (1): 7742
GT48 (1): 9773
GT50 (1): 10170
GT55 (1): 3904
GT57 (2): 1392; 4458
GT58 (1): 5571
GT59 (1): 6352
GT62 (3): 826; 8350; 6252
GT66 (1): 905
GT69 (2): 9434; 6036
GT71 (1): 5335
GT76 (1): 9386
GT90 (4): 310; 10365; 9484; 4052
GT139 (1): 9252
GTnc (9): 8214; 154; 1670; 6895; 6935; 8159; 9466; 6; 10533
PL1 (1): 5930
PL3 (1): 10593
PL4 (1): 8917
PL20 (1): 10732
PL42 (1): 1691
CE1 (3): 5313; 3766; 6009
CE1+CBM1 (1): 2008
CE3 (2): 5618; 10613
CE4 (3): 9885; 2300; 3789
CE5 (2): 5208; 5207
CE5+CBM1 (1): 9444
CE8 (2): 9376; 9375
CE9 (1): 8691
CE12 (1): 620
CE15 (1): 9686
CE16 (1): 5887
CEnc (2): 1232; 5975
AA1 (10): 9713; 7121; 2210; 9494; 10521; 8910; 10044; 5495; 9659; 2760
AA2 (3): 1366; 1367; 1365
AA3 (5): 605; 8581; 9714; 8854; 5395
AA5 (1): 2532
AA6 (1): 2347
AA7 (1): 3780
AA8 (3): 3659; 8920; 582
AA8+AA3 (1): 9427
AA8+AA3+CBM1 (1): 4504
AA9 (8): 10356; 7469; 6196; 5518; 4962; 2935; 9377; 2297
AA9+CBM1 (6): 5161; 589; 6897; 1873; 2381; 10480
AA11 (4): 7814; 2989; 1888; 9419
AA12 (3): 8839; 9277; 6843
AA13+CBM20 (1): 3619
CBM1 (1): 3774
CBM1+CE16 (1): 9940
CBM1+GH5 (1): 1949
CBM1+GH6 (1): 7009
CBM18 (1): 5407
CBM18+CBM18+CBM18 (1): 20
CBM18+CE4 (1): 4161
CBM18+GH16 (1): 3888
CBM18+GH18 (1): 6608
CBM21 (2): 5136; 5135
CBM32+AA5 (1): 1551
CBM38+GH32 (1): 8254
CBM48 (2): 9082; 7414
CBM48+GH13 (2): 3010; 3011
CBM50 (2): 6527; 5747
CBM50+CBM50 (1): 5538
CBM50+CBM50+CBM18+GH18 (1): 124
CBM50+CBM50+CBM50 (2): 6526; 122
CBM50+CBM50+CBM50+CBM50 (1): 6606
CBM52 (1): 3942
CBM87+CE18 (1): 9467

The entry described above is Neurospora crassa (Neucr2).